Pathway: Selenocompound metabolism - Enterobacteriaceae bacterium S05
KEGG pathway ebu00450
Organism: Enterobacteriaceae bacterium S05 (Prokaryotes > Bacteria > Enterobacteria > unclassified Enterobacteriaceae)
Derived from the reference map by orthology, which does not show that the pathway is active here.
Class: Metabolism > Metabolism of other amino acids

[Reactions]
L-Selenocysteine => L-Alanine + Hydrogen selenide. L-Selenocysteine + Reduced acceptor <=> Hydrogen selenide + L-Alanine + Acceptor (R03599, EC 4.4.1.16). Catalysed by cysteine desulfurase / selenocysteine lyase: CUC76_00305.
Hydrogen selenide => Selenophosphoric acid. ATP + Hydrogen selenide + H2O <=> AMP + Selenophosphoric acid + Orthophosphate (R03595, EC 2.7.9.3). Catalysed by selenide, water dikinase: CUC76_04660.
L-Seryl-tRNA(Sec) + Selenophosphoric acid => L-Selenocysteinyl-tRNA(Sec). L-Seryl-tRNA(Sec) + Selenophosphoric acid <=> L-Selenocysteinyl-tRNA(Sec) + Orthophosphate (R08219, EC 2.9.1.1). Catalysed by L-seryl-tRNA(Ser) seleniumtransferase: CUC76_12865, CUC76_16430.
Selenate => Adenylyl selenate. ATP + Selenate <=> Diphosphate + Adenylyl selenate (R04929, EC 2.7.7.4). Catalysed by sulfate adenylyltransferase subunit 1: CUC76_20695; sulfate adenylyltransferase subunit 2: CUC76_20690.
Se-Methyl-L-selenocysteine => Methaneselenol. Se-Methyl-L-selenocysteine + H2O <=> Pyruvate + Ammonia + Methaneselenol (R09366, EC 4.4.1.1). Catalysed by cystathionine gamma-lyase: CUC76_19235.
L-Selenocysteine => L-Selenocystathionine. O-Phosphorylhomoserine + L-Selenocysteine <=> L-Selenocystathionine + Orthophosphate (R04944, EC 2.5.1.48). Catalysed by cystathionine gamma-synthase: CUC76_14950.
L-Selenocystathionine => Selenohomocysteine. L-Selenocystathionine + H2O <=> Selenohomocysteine + Ammonia + Pyruvate (R04941, EC 4.4.1.13). Catalysed by cysteine-S-conjugate beta-lyase: CUC76_19160; cysteine-S-conjugate beta-lyase: CUC76_03460.
Selenohomocysteine => L-Selenomethionine. Selenohomocysteine + 5-Methyltetrahydropteroyltri-L-glutamate <=> L-Selenomethionine + Tetrahydropteroyltri-L-glutamate (R09365, EC 2.1.1.13, 2.1.1.14). Catalysed by 5-methyltetrahydrofolate--homocysteine methyltransferase: CUC76_14085; 5-methyltetrahydropteroyltriglutamate--homocysteine methyltransferase: CUC76_00220, CUC76_14485.
L-Selenomethionine => Methaneselenol. L-Selenomethionine + H2O <=> Methaneselenol + Ammonia + 2-Oxobutanoate (R04770, EC 4.4.1.1). Catalysed by cystathionine gamma-lyase: CUC76_19235.
L-Selenomethionine => Selenomethionyl-tRNA(Met). ATP + L-Selenomethionine + tRNA(Met) <=> AMP + Diphosphate + Selenomethionyl-tRNA(Met) (R04773, EC 6.1.1.10). Catalysed by methionyl-tRNA synthetase: metG (CUC76_23665).
L-Selenocysteine => L-Selenocystathionine. O-Succinyl-L-homoserine + L-Selenocysteine <=> L-Selenocystathionine + Succinate (R04946, EC 2.5.1.48). Catalysed by cystathionine gamma-synthase: CUC76_14950.
Selenate => Selenite. Selenite + H2O + Ferricytochrome c <=> Selenate + Ferrocytochrome c (R07229, EC 1.97.1.9). Catalysed by Tat-targeted selenate reductase subunit YnfE: CUC76_03095.
Selenite => Hydrogen selenide. Hydrogen selenide + 3 NADP+ + 3 H2O <=> Selenite + 3 NADPH + 5 H+ (R03596, EC 1.8.1.9). Catalysed by thioredoxin reductase (NADPH): CUC76_06710.
Methylselenic acid => Methaneselenol. 2 NADPH + 2 H+ + Methylselenic acid <=> 2 NADP+ + 2 H2O + Methaneselenol (R09372, EC 1.8.1.9). Catalysed by thioredoxin reductase (NADPH): CUC76_06710.
